Pathway: Lipoic acid metabolism - Spiractinospora alimapuensis
KEGG pathway saiu00785
Organism: Spiractinospora alimapuensis (Prokaryotes > Bacteria > Actinomycetota > Spiractinospora)
Genes are placed on KEGG's reference pathway by orthology. The organism may not use every step.
Class: Metabolism > Metabolism of cofactors and vitamins

## Pyruvate oxidation, pyruvate => acetyl-CoA (module M00307, complete in this genome)
1. Pyruvate + Thiamin diphosphate => 2-(alpha-Hydroxyethyl)thiamine diphosphate. Pyruvate + Thiamin diphosphate <=> 2-(alpha-Hydroxyethyl)thiamine diphosphate + CO2 (R00014, EC 1.2.4.1). Catalysed by pyruvate dehydrogenase E1 component subunit alpha: pdhA (J4H86_16715); pyruvate dehydrogenase E1 component subunit beta: J4H86_16710.
2. 2-(alpha-Hydroxyethyl)thiamine diphosphate + Enzyme N6-(lipoyl)lysine <=> [Dihydrolipoyllysine-residue acetyltransferase] S-acetyldihydrolipoyllysine + Thiamin diphosphate (R03270, EC 1.2.4.1). Catalysed by pyruvate dehydrogenase E1 component subunit alpha: pdhA; pyruvate dehydrogenase E1 component subunit beta: J4H86_16710.
3. [Dihydrolipoyllysine-residue acetyltransferase] S-acetyldihydrolipoyllysine => Acetyl-CoA + Enzyme N6-(dihydrolipoyl)lysine. Acetyl-CoA + Enzyme N6-(dihydrolipoyl)lysine <=> CoA + [Dihydrolipoyllysine-residue acetyltransferase] S-acetyldihydrolipoyllysine (R02569, EC 2.3.1.12). Catalysed by pyruvate dehydrogenase E2 component (dihydrolipoyllysine-residue acetyltransferase): J4H86_05635.
* Alternative to steps 1-3: Pyruvate => Acetyl-CoA. Pyruvate + CoA + NAD+ <=> Acetyl-CoA + CO2 + NADH + H+ (R00209, EC 1.2.1.104). Catalysed by pyruvate dehydrogenase E1 component subunit alpha: pdhA; pyruvate dehydrogenase E1 component subunit beta: J4H86_16710; dihydrolipoyl dehydrogenase: lpdA (J4H86_05630); pyruvate dehydrogenase E2 component (dihydrolipoyllysine-residue acetyltransferase): J4H86_05635.
4. Enzyme N6-(dihydrolipoyl)lysine <=> Enzyme N6-(lipoyl)lysine. Enzyme N6-(dihydrolipoyl)lysine + NAD+ <=> Enzyme N6-(lipoyl)lysine + NADH + H+ (R07618, EC 1.8.1.4). Catalysed by dihydrolipoyl dehydrogenase: lpdA.

## Lipoic acid biosynthesis, plants and bacteria, octanoyl-ACP => dihydrolipoyl-E2/H (module M00881, complete in this genome)
1. Octanoyl-[acp] => [Lipoyl-carrier protein E2]-N6-octanoyl-L-lysine. Octanoyl-[acp] + Lipoyl-carrier protein E2 <=> [Lipoyl-carrier protein E2]-N6-octanoyl-L-lysine + Acyl-carrier protein (R12427, EC 2.3.1.181). Catalysed by lipoyl(octanoyl) transferase: lipB (J4H86_05660).
2. [Lipoyl-carrier protein E2]-N6-octanoyl-L-lysine => Enzyme N6-(dihydrolipoyl)lysine. [Lipoyl-carrier protein E2]-N6-octanoyl-L-lysine + [Fe-S] cluster scaffold protein carrying a [4Fe-4S]2+ cluster + 2 S-Adenosyl-L-methionine + 2 Reduced [2Fe-2S] ferredoxin + 8 H+ <=> Enzyme N6-(dihydrolipoyl)lysine + [Fe-S] cluster scaffold protein + 2 Hydrogen sulfide + 4 Fe2+ + 2 L-Methionine + 2 5'-Deoxyadenosine + 2 Oxidized [2Fe-2S] ferredoxin (R12423, EC 2.8.1.8). Catalysed by lipoyl synthase: lipA (J4H86_05665).
3. From the substrate of step 1: Octanoyl-[acp] => [Glycine cleavage system H]-N6-octanoyl-L-lysine. Octanoyl-[acp] + Glycine cleavage system H <=> [Glycine cleavage system H]-N6-octanoyl-L-lysine + Acyl-carrier protein (R12428, EC 2.3.1.181). Catalysed by lipoyl(octanoyl) transferase: lipB.
4. [Glycine cleavage system H]-N6-octanoyl-L-lysine => Dihydrolipoylprotein. [Glycine cleavage system H]-N6-octanoyl-L-lysine + [Fe-S] cluster scaffold protein carrying a [4Fe-4S]2+ cluster + 2 S-Adenosyl-L-methionine + 2 Reduced [2Fe-2S] ferredoxin + 8 H+ <=> Dihydrolipoylprotein + [Fe-S] cluster scaffold protein + 2 Hydrogen sulfide + 4 Fe2+ + 2 L-Methionine + 2 5'-Deoxyadenosine + 2 Oxidized [2Fe-2S] ferredoxin (R12424, EC 2.8.1.8). Catalysed by lipoyl synthase: lipA.

## Glycine cleavage system (module M00621, complete in this genome)
1. Glycine + Lipoylprotein <=> [Protein]-S8-aminomethyldihydrolipoyllysine + CO2 (R03425, EC 1.4.4.2). Catalysed by glycine cleavage system P protein (glycine dehydrogenase): gcvP (J4H86_03915); glycine cleavage system P protein (glycine dehydrogenase) subunit 1: gcvPA (J4H86_26790); glycine cleavage system P protein (glycine dehydrogenase) subunit 2: gcvPB (J4H86_26795).
2. [Protein]-S8-aminomethyldihydrolipoyllysine + Tetrahydrofolate <=> Dihydrolipoylprotein + 5,10-Methylenetetrahydrofolate + Ammonia (R04125, EC 2.1.2.10). Catalysed by glycine cleavage system T protein (aminomethyltransferase): gcvT (J4H86_10810).
3. Dihydrolipoylprotein <=> Lipoylprotein. Dihydrolipoylprotein + NAD+ <=> Lipoylprotein + NADH + H+ (R03815, EC 1.8.1.4). Catalysed by dihydrolipoyl dehydrogenase: lpdA.
4. From the substrate of step 2: Glycine + Tetrahydrofolate => Ammonia + 5,10-Methylenetetrahydrofolate. Glycine + Tetrahydrofolate + NAD+ <=> 5,10-Methylenetetrahydrofolate + Ammonia + CO2 + NADH + H+ (R01221, EC 1.4.1.27). Catalysed by glycine cleavage system P protein (glycine dehydrogenase): gcvP; glycine cleavage system P protein (glycine dehydrogenase) subunit 1: gcvPA; glycine cleavage system P protein (glycine dehydrogenase) subunit 2: gcvPB; dihydrolipoyl dehydrogenase: lpdA; glycine cleavage system T protein (aminomethyltransferase): gcvT; glycine cleavage system H protein: gcvH (J4H86_10805).

## Further reactions
* Links Enzyme N6-(dihydrolipoyl)lysine + 2-Methylpropanoyl-CoA and [Dihydrolipoyllysine-residue (2-methylpropanoyl)transferase] S-(2-methylpropanoyl)dihydrolipoyllysine. 2-Methylpropanoyl-CoA + Enzyme N6-(dihydrolipoyl)lysine <=> CoA + [Dihydrolipoyllysine-residue (2-methylpropanoyl)transferase] S-(2-methylpropanoyl)dihydrolipoyllysine (R02662, EC 2.3.1.168). Catalysed by 2-oxoisovalerate dehydrogenase E2 component (dihydrolipoyl transacylase): J4H86_15760, J4H86_25380.
* Links Enzyme N6-(dihydrolipoyl)lysine + (S)-2-Methylbutanoyl-CoA and [Dihydrolipoyllysine-residue (2-methylpropanoyl)transferase] S-(2-methylbutanoyl)dihydrolipoyllysine. (S)-2-Methylbutanoyl-CoA + Enzyme N6-(dihydrolipoyl)lysine <=> CoA + [Dihydrolipoyllysine-residue (2-methylpropanoyl)transferase] S-(2-methylbutanoyl)dihydrolipoyllysine (R03174, EC 2.3.1.168). Catalysed by 2-oxoisovalerate dehydrogenase E2 component (dihydrolipoyl transacylase): J4H86_15760, J4H86_25380.
* Links Enzyme N6-(dihydrolipoyl)lysine + 3-Methylbutanoyl-CoA and [Dihydrolipoyllysine-residue (2-methylpropanoyl)transferase] S-(3-methylbutanoyl)dihydrolipoyllysine. 3-Methylbutanoyl-CoA + Enzyme N6-(dihydrolipoyl)lysine <=> CoA + [Dihydrolipoyllysine-residue (2-methylpropanoyl)transferase] S-(3-methylbutanoyl)dihydrolipoyllysine (R04097, EC 2.3.1.168). Catalysed by 2-oxoisovalerate dehydrogenase E2 component (dihydrolipoyl transacylase): J4H86_15760, J4H86_25380.
* 2-Oxoglutarate + Thiamin diphosphate => 3-Carboxy-1-hydroxypropyl-ThPP. 2-Oxoglutarate + Thiamin diphosphate <=> 3-Carboxy-1-hydroxypropyl-ThPP + CO2 (R00621, EC 1.2.4.2). Catalysed by multifunctional 2-oxoglutarate metabolism enzyme: J4H86_10575.
* 3-Carboxy-1-hydroxypropyl-ThPP + Enzyme N6-(lipoyl)lysine <=> [Dihydrolipoyllysine-residue succinyltransferase] S-succinyldihydrolipoyllysine + Thiamin diphosphate (R03316, EC 1.2.4.2). Catalysed by multifunctional 2-oxoglutarate metabolism enzyme: J4H86_10575.
* Links Thiamin diphosphate + 3-Methyl-2-oxobutanoic acid and 2-Methyl-1-hydroxypropyl-ThPP. 3-Methyl-2-oxobutanoic acid + Thiamin diphosphate <=> 2-Methyl-1-hydroxypropyl-ThPP + CO2 (R07599, EC 1.2.4.4). Catalysed by 2-oxoisovalerate dehydrogenase E1 component subunit alpha: pdhA (J4H86_15750), J4H86_25390; 2-oxoisovalerate dehydrogenase E1 component subunit beta: J4H86_15755, J4H86_25385.
* Links 2-Methyl-1-hydroxypropyl-ThPP + Enzyme N6-(lipoyl)lysine and Thiamin diphosphate + [Dihydrolipoyllysine-residue (2-methylpropanoyl)transferase] S-(2-methylpropanoyl)dihydrolipoyllysine. 2-Methyl-1-hydroxypropyl-ThPP + Enzyme N6-(lipoyl)lysine <=> [Dihydrolipoyllysine-residue (2-methylpropanoyl)transferase] S-(2-methylpropanoyl)dihydrolipoyllysine + Thiamin diphosphate (R07600, EC 1.2.4.4). Catalysed by 2-oxoisovalerate dehydrogenase E1 component subunit alpha: pdhA, J4H86_25390; 2-oxoisovalerate dehydrogenase E1 component subunit beta: J4H86_15755, J4H86_25385.
* Links Thiamin diphosphate + 4-Methyl-2-oxopentanoate and 3-Methyl-1-hydroxybutyl-ThPP. 4-Methyl-2-oxopentanoate + Thiamin diphosphate <=> 3-Methyl-1-hydroxybutyl-ThPP + CO2 (R07601, EC 1.2.4.4). Catalysed by 2-oxoisovalerate dehydrogenase E1 component subunit alpha: pdhA, J4H86_25390; 2-oxoisovalerate dehydrogenase E1 component subunit beta: J4H86_15755, J4H86_25385.
* Links 3-Methyl-1-hydroxybutyl-ThPP + Enzyme N6-(lipoyl)lysine and Thiamin diphosphate + [Dihydrolipoyllysine-residue (2-methylpropanoyl)transferase] S-(3-methylbutanoyl)dihydrolipoyllysine. 3-Methyl-1-hydroxybutyl-ThPP + Enzyme N6-(lipoyl)lysine <=> [Dihydrolipoyllysine-residue (2-methylpropanoyl)transferase] S-(3-methylbutanoyl)dihydrolipoyllysine + Thiamin diphosphate (R07602, EC 1.2.4.4). Catalysed by 2-oxoisovalerate dehydrogenase E1 component subunit alpha: pdhA, J4H86_25390; 2-oxoisovalerate dehydrogenase E1 component subunit beta: J4H86_15755, J4H86_25385.
* Links Thiamin diphosphate + (S)-3-Methyl-2-oxopentanoic acid and 2-Methyl-1-hydroxybutyl-ThPP. (S)-3-Methyl-2-oxopentanoic acid + Thiamin diphosphate <=> 2-Methyl-1-hydroxybutyl-ThPP + CO2 (R07603, EC 1.2.4.4). Catalysed by 2-oxoisovalerate dehydrogenase E1 component subunit alpha: pdhA, J4H86_25390; 2-oxoisovalerate dehydrogenase E1 component subunit beta: J4H86_15755, J4H86_25385.
* Links 2-Methyl-1-hydroxybutyl-ThPP + Enzyme N6-(lipoyl)lysine and Thiamin diphosphate + [Dihydrolipoyllysine-residue (2-methylpropanoyl)transferase] S-(2-methylbutanoyl)dihydrolipoyllysine. 2-Methyl-1-hydroxybutyl-ThPP + Enzyme N6-(lipoyl)lysine <=> [Dihydrolipoyllysine-residue (2-methylpropanoyl)transferase] S-(2-methylbutanoyl)dihydrolipoyllysine + Thiamin diphosphate (R07604, EC 1.2.4.4). Catalysed by 2-oxoisovalerate dehydrogenase E1 component subunit alpha: pdhA, J4H86_25390; 2-oxoisovalerate dehydrogenase E1 component subunit beta: J4H86_15755, J4H86_25385.
* [Dihydrolipoyllysine-residue succinyltransferase] S-succinyldihydrolipoyllysine => Succinyl-CoA + Enzyme N6-(dihydrolipoyl)lysine. Succinyl-CoA + Enzyme N6-(dihydrolipoyl)lysine <=> CoA + [Dihydrolipoyllysine-residue succinyltransferase] S-succinyldihydrolipoyllysine (R02570, EC 2.3.1.61). Catalysed by multifunctional 2-oxoglutarate metabolism enzyme: J4H86_10575.

## Modules complete in this genome
* Glycine cleavage system (M00621)
* Pyruvate oxidation, pyruvate => acetyl-CoA (M00307)
* Lipoic acid biosynthesis, plants and bacteria, octanoyl-ACP => dihydrolipoyl-E2/H (M00881)
